One subsystem of 2060066.9 (emmamglass/ProbioticsAndWomensHealth), a genome-scale metabolic model of Chimaeribacter arupi: 41 reactions and 30 genes.
The model file names no subsystems; reactions are grouped by the subsystem or pathway that their identifiers have in BiGG, VMH, KEGG or MetaCyc, so a group may be only a fragment of its pathway.
The model names genes by KEGG entries, such as bgm:CAL15_20670. These are probably homologs, not this organism's own genes.

1. Acyl-Coenzyme A Ligase, EC 6.2.1.3
   Palmitate + ATP + CoA => Palmitoyl-CoA + PPi + AMP + H+  (cytosol)
   Genes: bgm:CAL15_20670 or serm:CLM71_12995

2. ACCOACr, EC 6.4.1.2
   H2CO3 + ATP + Acetyl-CoA => Malonyl-CoA + ADP + Phosphate + H+  (cytosol)
   Genes: pcv:BCS7_01290 or spe:Spro_4418 or rpln:B1209_08725 or eame:GXP68_03660 or yhi:D5F51_05065

3. FabD, EC 2.3.1.39, 2.3.1.85, 2.3.1.86
   H+ + Malonyl-CoA + ACP <=> CoA + Malonyl-acyl-carrierprotein-  (cytosol)
   Genes: eame:GXP68_07645

4. 3-oxo-hexanoyl-[acyl-carrier protein] synthase, EC 2.3.1.179, 2.3.1.180, 2.3.1.41
   Butyryl-ACP + Malonyl-acyl-carrierprotein- <=> 3-Oxohexanoyl-[acp] + CO2 + ACP  (cytosol)
   Genes: sof:NCTC11214_03311 or pge:LG71_06190 or tau:Tola_2003 or yro:CH64_930

5. 3-Hydroxyhexanoyl-[Acyl-Carrier Protein] Reductase, EC 1.1.1.100, 2.3.1.85, 2.3.1.86
   D-3-Hydroxyhexanoyl-[acp] + NADP <=> NADPH + 3-Oxohexanoyl-[acp]  (cytosol)
   Genes: gdi:GDI2672 or bac:BamMC406_5255 or erf:FIU90_09085 or lpav:PLANPX_3742 or bgp:BGL_1c22080 or yal:AT01_3325 or pig:EGT29_25455 or bcj:BCAL1425 or pib:BBD41_15300 or hqi:H9L05_06265 or pmar:B0X71_10655 or samy:DB32_003887 or sof:NCTC11214_04916 or afw:Anae109_3255

6. 3-oxoacyl-[acyl-carrier-protein] synthase, EC 2.3.1.179, 2.3.1.180, 2.3.1.41
   Myristoyl-ACP + Malonyl-acyl-carrierprotein- <=> 3-oxohexadecanoyl-acp + CO2 + ACP  (cytosol)
   Genes: sof:NCTC11214_03311 or pge:LG71_06190 or tau:Tola_2003 or yro:CH64_930

7. (3R)-3-Hydroxypalmitoyl-[acyl-carrier-protein]:NADP+ oxidoreductase, EC 1.1.1.100, 2.3.1.85, 2.3.1.86
   R-3-hydroxypalmitoyl-acyl-carrierprotein- + NADP + 2 H+ <=> NADPH + 3-oxohexadecanoyl-acp  (cytosol)
   Genes: gdi:GDI2672 or bac:BamMC406_5255 or erf:FIU90_09085 or lpav:PLANPX_3742 or bgp:BGL_1c22080 or yal:AT01_3325 or pig:EGT29_25455 or bcj:BCAL1425 or pib:BBD41_15300 or hqi:H9L05_06265 or pmar:B0X71_10655 or samy:DB32_003887 or sof:NCTC11214_04916 or afw:Anae109_3255

8. 3-oxo-decanoyl-[acyl-carrier protein] synthase, EC 2.3.1.179, 2.3.1.180, 2.3.1.41
   Octanoyl-ACP + Malonyl-acyl-carrierprotein- <=> 3-oxodecanoyl-acp + CO2 + ACP  (cytosol)
   Genes: sof:NCTC11214_03311 or pge:LG71_06190 or tau:Tola_2003 or yro:CH64_930

9. (3R)-3-Hydroxydecanoyl-[acyl-carrier-protein]:NADP+ oxidoreductase, EC 1.1.1.100, 2.3.1.85, 2.3.1.86
   (R)-3-Hydroxydecanoyl-[acyl-carrier protein] + NADP <=> NADPH + H+ + 3-oxodecanoyl-acp  (cytosol)
   Genes: gdi:GDI2672 or bac:BamMC406_5255 or erf:FIU90_09085 or lpav:PLANPX_3742 or bgp:BGL_1c22080 or yal:AT01_3325 or pig:EGT29_25455 or bcj:BCAL1425 or pib:BBD41_15300 or hqi:H9L05_06265 or pmar:B0X71_10655 or samy:DB32_003887 or sof:NCTC11214_04916 or afw:Anae109_3255

10. Beta-Ketoacyl-Acp Synthetase, EC 2.3.1.179, 2.3.1.180, 2.3.1.41
   Dodecanoyl-ACP + Malonyl-acyl-carrierprotein- <=> 3-oxotetradecanoyl-acp + CO2 + ACP  (cytosol)
   Genes: sof:NCTC11214_03311 or pge:LG71_06190 or tau:Tola_2003 or yro:CH64_930

11. 3-Oxo-Meristoyl-[Acyl-Carrier Protein] Reductase, EC 1.1.1.100, 2.3.1.85, 2.3.1.86
   HMA + NADP <=> NADPH + 3-oxotetradecanoyl-acp  (cytosol)
   Genes: gdi:GDI2672 or bac:BamMC406_5255 or erf:FIU90_09085 or lpav:PLANPX_3742 or bgp:BGL_1c22080 or yal:AT01_3325 or pig:EGT29_25455 or bcj:BCAL1425 or pib:BBD41_15300 or hqi:H9L05_06265 or pmar:B0X71_10655 or samy:DB32_003887 or sof:NCTC11214_04916 or afw:Anae109_3255

12. 3-oxo-octanoyl-[acyl-carrier protein] synthase, EC 2.3.1.179, 2.3.1.180, 2.3.1.41
   Hexanoyl-ACP + H+ + Malonyl-acyl-carrierprotein- <=> 3-oxooctanoyl-acp + CO2 + ACP  (cytosol)
   Genes: sof:NCTC11214_03311 or pge:LG71_06190 or tau:Tola_2003 or yro:CH64_930

13. (3R)-3-Hydroxyoctanoyl-[acyl-carrier-protein]:NADP+ oxidoreductase, EC 1.1.1.100, 2.3.1.85, 2.3.1.86
   (R)-3-Hydroxyoctanoyl-[acyl-carrier protein] + NADP <=> NADPH + H+ + 3-oxooctanoyl-acp  (cytosol)
   Genes: gdi:GDI2672 or bac:BamMC406_5255 or erf:FIU90_09085 or lpav:PLANPX_3742 or bgp:BGL_1c22080 or yal:AT01_3325 or pig:EGT29_25455 or bcj:BCAL1425 or pib:BBD41_15300 or hqi:H9L05_06265 or pmar:B0X71_10655 or samy:DB32_003887 or sof:NCTC11214_04916 or afw:Anae109_3255

14. Acetoacetyl-[Acyl-Carrier Protein] Synthase, EC 2.3.1.179, 2.3.1.180, 2.3.1.41
   Acetyl-ACP + Malonyl-acyl-carrierprotein- <=> Acetoacetyl-ACP + CO2 + ACP  (cytosol)
   Genes: sof:NCTC11214_03311 or pge:LG71_06190 or tau:Tola_2003 or yro:CH64_930

15. (3R)-3-Hydroxybutanoyl-[acyl-carrier protein]:NADP+ oxidoreductase, EC 1.1.1.100, 2.3.1.85, 2.3.1.86
   (R)-3-Hydroxybutanoyl-[acyl-carrier protein] + NADP <=> NADPH + Acetoacetyl-ACP  (cytosol)
   Genes: gdi:GDI2672 or bac:BamMC406_5255 or erf:FIU90_09085 or lpav:PLANPX_3742 or bgp:BGL_1c22080 or yal:AT01_3325 or pig:EGT29_25455 or bcj:BCAL1425 or pib:BBD41_15300 or hqi:H9L05_06265 or pmar:B0X71_10655 or samy:DB32_003887 or sof:NCTC11214_04916 or afw:Anae109_3255

16. 3-oxo-dodecanoyl-[acyl-carrier protein] synthase, EC 2.3.1.179, 2.3.1.180, 2.3.1.41
   Decanoyl-ACP + Malonyl-acyl-carrierprotein- <=> 3-oxododecanoyl-acp + CO2 + ACP  (cytosol)
   Genes: sof:NCTC11214_03311 or pge:LG71_06190 or tau:Tola_2003 or yro:CH64_930

17. 3-Oxo-Dodecanoyl-[Acyl-Carrier Protein] Reductase, EC 1.1.1.100, 2.3.1.85, 2.3.1.86
   D-3-Hydroxydodecanoyl-[acp] + NADP <=> NADPH + 3-oxododecanoyl-acp  (cytosol)
   Genes: gdi:GDI2672 or bac:BamMC406_5255 or erf:FIU90_09085 or lpav:PLANPX_3742 or bgp:BGL_1c22080 or yal:AT01_3325 or pig:EGT29_25455 or bcj:BCAL1425 or pib:BBD41_15300 or hqi:H9L05_06265 or pmar:B0X71_10655 or samy:DB32_003887 or sof:NCTC11214_04916 or afw:Anae109_3255

18. 3-Oxoacyl-[Acyl-Carrier-Protein] Synthase Homolog, EC 2.3.1.-, 2.3.1.179, 2.3.1.41
   hexadecanoyl-acp + H+ + Malonyl-acyl-carrierprotein- <=> 3-Oxostearoyl-[acp] + CO2 + ACP  (cytosol)
   Genes: sof:NCTC11214_03311 or pge:LG71_06190 or tau:Tola_2003 or yro:CH64_930

19. acetyl-CoA:[acyl-carrier-protein] S-acetyltransferase, EC 2.3.1.179, 2.3.1.180, 2.3.1.38
   Acetyl-CoA + ACP <=> CoA + Acetyl-ACP  (cytosol)

20. C-acyltransferase(decarboxylating, oxoacyl- and enoyl-reducing), EC 1.3.1.9, 2.3.1.86
   NAD + Myristoyl-ACP <=> (2E)-Tetradecenoyl-[acp] + NADH + 2 H+  (cytosol)
   Genes: spyo:STAB901_07235 or yru:BD65_415

21. Fatty-Acid Synthase, EC 2.3.1.85, 2.3.1.86, 4.2.1.59
   HMA <=> H2O + (2E)-Tetradecenoyl-[acp]  (cytosol)
   Genes: rah:Rahaq_0874 or srr:SerAS9_1723

22. C-acyltransferase(decarboxylating, oxoacyl- and enoyl-reducing and, EC 1.3.1.10, 2.3.1.85
   NADP + Myristoyl-ACP <=> NADPH + 2 H+ + (2E)-Tetradecenoyl-[acp]  (cytosol)
   Genes: yru:BD65_415

23. Fatty-Acid Synthase, EC 2.3.1.85, 2.3.1.86, 4.2.1.58
   (R)-3-Hydroxyoctanoyl-[acyl-carrier protein] <=> H2O + (2E)-Octenoyl-[acp]  (cytosol)
   Genes: rah:Rahaq_0874 or srr:SerAS9_1723

24. Trans Oct-2-Enoyl-[Acp] Reductase, EC 1.3.1.9, 2.3.1.86
   NAD + Octanoyl-ACP <=> (2E)-Octenoyl-[acp] + NADH + H+  (cytosol)
   Genes: spyo:STAB901_07235 or yru:BD65_415

25. Enoyl-[Acyl-Carrier-Protein] Reductase (Nadph) (N-C8:0), EC 1.3.1.10, 1.3.1.39, 2.3.1.85
   NADPH + H+ + (2E)-Octenoyl-[acp] <=> NADP + Octanoyl-ACP  (cytosol)
   Genes: yru:BD65_415

26. Fatty-Acid Synthase, EC 2.3.1.85, 2.3.1.86, 4.2.1.58
   D-3-Hydroxyhexanoyl-[acp] <=> H2O + (2E)-Hexenoyl-[acp]  (cytosol)
   Genes: rah:Rahaq_0874 or srr:SerAS9_1723

27. Trans Hex-2-Enoyl-[Acp]-Reductase, EC 1.3.1.9, 2.3.1.86
   NAD + Hexanoyl-ACP <=> (2E)-Hexenoyl-[acp] + NADH + H+  (cytosol)
   Genes: spyo:STAB901_07235 or yru:BD65_415

28. Enoyl-[Acyl-Carrier-Protein] Reductase (Nadph) (N-C6:0), EC 1.3.1.10, 1.3.1.39, 2.3.1.85
   NADPH + H+ + (2E)-Hexenoyl-[acp] <=> NADP + Hexanoyl-ACP  (cytosol)
   Genes: yru:BD65_415

29. Fatty-Acid Synthase, EC 2.3.1.85, 2.3.1.86, 4.2.1.58
   (R)-3-Hydroxydecanoyl-[acyl-carrier protein] <=> H2O + H+ + (2E)-Decenoyl-[acp]  (cytosol)
   Genes: rah:Rahaq_0874 or srr:SerAS9_1723

30. 2enoyl-acp reductase (c10:0), EC 1.3.1.9, 2.3.1.86
   NAD + Decanoyl-ACP <=> (2E)-Decenoyl-[acp] + NADH + 2 H+  (cytosol)
   Genes: spyo:STAB901_07235 or yru:BD65_415

31. Enoyl-[Acyl-Carrier-Protein] Reductase (Nadph) (N-C10:0), EC 1.3.1.10, 2.3.1.85
   NADPH + 2 H+ + (2E)-Decenoyl-[acp] <=> NADP + Decanoyl-ACP  (cytosol)
   Genes: yru:BD65_415

32. decenoyl-[acyl-carrier-protein] delta2-trans-delta3-cis-isomerase, EC 5.3.3.14
   (2E)-Decenoyl-[acp] <=> cis-3-Decenoyl-[acyl-carrier protein]  (cytosol)
   Genes: srr:SerAS9_1723

33. Crotonoyl-[Acyl-Carrier-Protein] Hydratase, EC 4.2.1.58
   (R)-3-Hydroxybutanoyl-[acyl-carrier protein] <=> H2O + But-2-enoyl-[acyl-carrier protein]  (cytosol)
   Genes: rah:Rahaq_0874 or srr:SerAS9_1723

34. 2enoyl-acp reductase (c4:0), EC 1.3.1.9, 2.3.1.86
   NAD + Butyryl-ACP <=> But-2-enoyl-[acyl-carrier protein] + NADH + 2 H+  (cytosol)
   Genes: spyo:STAB901_07235 or yru:BD65_415

35. Enoyl-[Acyl-Carrier-Protein] Reductase (Nadph) (N-C4:0), EC 1.3.1.10
   NADPH + 2 H+ + But-2-enoyl-[acyl-carrier protein] <=> NADP + Butyryl-ACP  (cytosol)
   Genes: yru:BD65_415

36. Fatty-Acid Synthase, EC 2.3.1.85, 2.3.1.86, 4.2.1.58
   D-3-Hydroxydodecanoyl-[acp] <=> H2O + (2E)-Dodecenoyl-[acp]  (cytosol)
   Genes: rah:Rahaq_0874 or srr:SerAS9_1723

37. Trans Dodec-2-Enoyl-[Acp] Reductase, EC 1.3.1.9, 2.3.1.86
   NAD + Dodecanoyl-ACP <=> (2E)-Dodecenoyl-[acp] + NADH + 2 H+  (cytosol)
   Genes: spyo:STAB901_07235 or yru:BD65_415

38. Enoyl-[Acyl-Carrier-Protein] Reductase (Nadph) (N-C12:0), EC 1.3.1.10, 1.3.1.39, 2.3.1.85
   NADPH + 2 H+ + (2E)-Dodecenoyl-[acp] <=> NADP + Dodecanoyl-ACP  (cytosol)
   Genes: yru:BD65_415

39. Fatty-Acid Synthase, EC 2.3.1.85, 2.3.1.86, 4.2.1.61
   2 H+ + R-3-hydroxypalmitoyl-acyl-carrierprotein- <=> H2O + (2E)-Hexadecenoyl-[acp]  (cytosol)
   Genes: rah:Rahaq_0874 or srr:SerAS9_1723

40. 2enoyl-acp reductase (c16:0), EC 1.3.1.9, 2.3.1.86
   NAD + hexadecanoyl-acp <=> (2E)-Hexadecenoyl-[acp] + NADH + H+  (cytosol)
   Genes: spyo:STAB901_07235 or yru:BD65_415

41. Hexadecanoyl-[Acyl-Carrier Protein:Malonyl-Coa, EC 1.3.1.10, 2.3.1.85
   NADPH + H+ + (2E)-Hexadecenoyl-[acp] <=> NADP + hexadecanoyl-acp  (cytosol)
   Genes: yru:BD65_415

Subsystem: Fatty acid biosynthesis